Protein homeostasis > ubiquitin-proteasome system > membrane-associated protein degradation > inner nuclear membrane-associated protein degradation (INMAD) > substrate-to-CDC48 bridging factor (PUX3/4/5)
Vanilla planifolia, MapMan bin assignment (PLAZA 5.0)

Identifier: 19.2.4.5.1
Parent bin: Protein homeostasis > ubiquitin-proteasome system > membrane-associated protein degradation > inner nuclear membrane-associated protein degradation (INMAD)

Genes assigned to this bin (1):
- HPP92_004737
